Cutibacterium acnes KCOM 1861 (= ChDC B594)
===========================================

Carbohydrate-active enzymes of this genome, by CAZy family (locus or protein name [GenBank protein]).
Taxonomy ID: 1747
Lineage: cellular organisms; Bacteria; Bacillati; Actinomycetota; Actinomycetes; Propionibacteriales; Propionibacteriaceae; Cutibacterium
Glycoside Hydrolases (GH) in 39 proteins; GlycosylTransferases (GT) in 22 proteins; Polysaccharide Lyases (PL) in 1 proteins; Carbohydrate Esterases (CE) in 5 proteins; Carbohydrate-Binding Modules (CBM) in 6 proteins

GH1
  RN83_06095 [ALD69699.1]
GH2
  RN83_00310 [ALD68765.1]
  RN83_05525 [ALD69610.1]
  RN83_08835 [ALD70135.1]
GH3
  RN83_05325 (fragment) [ALD69573.1]
  RN83_05320 (fragment) [ALD69572.1]
  RN83_11060 [ALD70907.1]
  RN83_08520 [ALD70088.1]
GH4
  RN83_00720 [ALD68836.1]
GH5
  RN83_10745 [ALD70452.1]
  RN83_07775 [ALD69971.1]
  RN83_03740 [ALD70710.1]
GH13
  RN83_03525 [ALD70702.1]
  RN83_05935 [ALD69671.1]
  RN83_08425 [ALD70073.1]
  RN83_05940 [ALD70781.1]
GH20
  RN83_00745 [ALD68841.1]
  RN83_09405 (fragment) [ALD70229.1]
GH25
  RN83_08630 (fragment) [ALD70100.1]
GH31
  RN83_07765 (fragment) [ALD69969.1]
GH33
  RN83_03985 [ALD69359.1]
  RN83_03980 [ALD69358.1]
  RN83_08260 [ALD70051.1]
GH38
  RN83_00725 [ALD68837.1]
  RN83_07770 [ALD69970.1]
GH51
  RN83_00165 (fragment) [ALD68741.1]
GH65
  RN83_05910 [ALD69666.1]
GH77
  RN83_08745 [ALD70121.1]
GH84+CBM32
  RN83_03935 [ALD69353.1]
GH85
  RN83_09330 [ALD70219.1]
GH95
  RN83_00860 [ALD68860.1]
GH112
  RN83_00825 [ALD68855.1]
GH123
  neuraminidase (fragment) [ALD70889.1]
GH125
  RN83_00740 [ALD68840.1]
GH154
  RN83_02375 (fragment) [ALD69113.1]
GH184
  RN83_03670 [ALD70708.1]
GT2
  RN83_08820 [ALD70134.1]
  RN83_06495 [ALD69766.1]
  RN83_08795 [ALD70130.1]
GT4
  RN83_03715 [ALD69320.1]
  RN83_03900 [ALD69346.1]
  RN83_09420 [ALD70230.1]
  RN83_09275 [ALD70209.1]
  RN83_01105 [ALD68901.1]
  RN83_01190 (fragment) [ALD70634.1]
  RN83_01240 [ALD68924.1]
  RN83_01200 [ALD68918.1]
GT20
  RN83_05165 [ALD69551.1]
GT28
  RN83_04355 [ALD69420.1]
GT35
  RN83_00810 [ALD68852.1]
GT39
  RN83_03140 [ALD70695.1]
GT51
  RN83_10985 [ALD70492.1]
  RN83_01085 [ALD68898.1]
GT87
  RN83_03965 [ALD69355.1]
GT119
  RN83_04350 [ALD69419.1]
  RN83_01370 [ALD68950.1]
GTnc
  RN83_01095 [ALD68899.1]
  RN83_01110 [ALD68902.1]
PL8
  RN83_02370 [ALD70665.1]
CE4
  RN83_10955 [ALD70488.1]
  RN83_02290 [ALD69099.1]
  RN83_10970 [ALD70906.1]
CE7
  RN83_01750 (fragment) [ALD69010.1]
CE9
  RN83_02920 [ALD69203.1]
CBM32
  RN83_09410 [ALD70871.1]
CBM32+GH101
  RN83_08300 [ALD70844.1]
CBM48+GH13
  RN83_05925 [ALD69669.1]
  RN83_05945 [ALD69672.1]
CBM50+CBM50
  RN83_00650 [ALD68825.1]